Glycerol fermentation in Stemphylium lycopersici

Class: Polyol metabolism. Proteins placed by automatic annotation (unreviewed entries).

Sub-pathway: glycerone phosphate from glycerol (oxidative route)
Step 2 of 2: glycerone kinase (EC 2.7.1.29); triokinase (EC 2.7.1.28). Genes: DDE83_003368 (A0A364N7D7), DDE83_001365 (A0A364NE10)
  dihydroxyacetone + ATP = dihydroxyacetone phosphate + ADP + H(+) [RHEA:15773]
  D-glyceraldehyde + ATP = D-glyceraldehyde 3-phosphate + ADP + H(+) [RHEA:13941]
